Nitrogen metabolism - Bacillus amyloliquefaciens XH7
KEGG pathway bxh00910
Organism: Bacillus amyloliquefaciens XH7 (Prokaryotes > Bacteria > Bacilli > Bacillus)
Genes are placed on KEGG's reference pathway by orthology. The organism may not use every step.
Class: Metabolism > Energy metabolism

The biological process of the nitrogen cycle is a complex interplay among different microorganisms catalyzing different reactions, where nitrogen is found in various oxidation states ranging from +5 in nitrate to -3 in ammonia. The core nitrogen cycle involves four reduction pathways and two oxidation pathways. Nitrogen fixation is the process of reducing atmospheric molecular nitrogen to ammonia, a biologically useful reduced form incorporated into amino acids and other vital compounds. The ability of fixing atmospheric nitrogen by the nitrogenase enzyme complex is present in restricted prokaryotes (diazotrophs). The other reduction pathways are assimilatory nitrate reduction and dissimilatory nitrate reduction both for conversion to ammonia, and denitrification. Denitrification is a respiration in which nitrate or nitrite is reduced as a terminal electron acceptor under low oxygen or anoxic conditions, producing gaseous nitrogen compounds (N2, NO and N2O) to the atmosphere. The two oxidation pathways are nitrification and anaerobic ammonium oxidation (anammox). Nitrification is the oxidation of ammonia (NH3) with oxygen into nitrite followed by the oxidation of nitrite into nitrate. The first step is performed by ammonia-oxidizing microorganisms (e.g., Nitrosomonas and Nitrosococcus) and the second step by nitrite-oxidizing microorganisms (e.g., Nitrobacter). Anammox is a biochemical process of oxidizing ammonium (NH4+) into dinitrogen gas (N2) using nitrite as an electron acceptor. It occurs in the anammoxosome, a membrane bound compartment inside the cytoplasm, of anammox bacteria (e.g., Planctomycetes).

Assimilatory nitrate reduction, nitrate => ammonia (module M00531, partly present):
(1) Nitrate <=> Nitrite. Nitrite + Acceptor + H2O <=> Nitrate + Reduced acceptor (R00798, EC 1.7.99.-). Catalysed by nitrate reductase / nitrite oxidoreductase, alpha subunit: narG (BAXH7_03864); nitrate reductase / nitrite oxidoreductase, beta subunit: narH (BAXH7_03863); nitrate reductase gamma subunit: narI (BAXH7_03861).
(2) Nitrite => Ammonia. Ammonia + 3 NAD+ + 2 H2O <=> Nitrite + 3 NADH + 3 H+ (R00787, EC 1.7.1.4). Catalysed by nitrite reductase [NAD(P)H] small subunit: nasE (BAXH7_00310); nitrite reductase [NAD(P)H] large subunit: nasD (BAXH7_00311). Alternatively: Ammonia + 3 NADP+ + 2 H2O <=> Nitrite + 3 NADPH + 3 H+ (R00789, EC 1.7.1.4). Catalysed by nitrite reductase [NAD(P)H] small subunit: nasE; nitrite reductase [NAD(P)H] large subunit: nasD.

Further reactions:
  Nitrate => Nitrite. Nitrate + Hydroquinone <=> Nitrite + Quinone + H2O (R09497, EC 1.7.5.1). Catalysed by nitrate reductase / nitrite oxidoreductase, alpha subunit: narG; nitrate reductase / nitrite oxidoreductase, beta subunit: narH; nitrate reductase gamma subunit: narI.
  Ammonia => L-Glutamine. ATP + L-Glutamate + Ammonia <=> ADP + Orthophosphate + L-Glutamine (R00253, EC 6.3.1.2). Catalysed by glutamine synthetase: glnA (BAXH7_01711).
  L-Glutamate <=> Ammonia. L-Glutamate + NAD+ + H2O <=> 2-Oxoglutarate + Ammonia + NADH + H+ (R00243, EC 1.4.1.2). Catalysed by glutamate dehydrogenase: gudB (BAXH7_01147), rocG (BAXH7_03917).
  L-Glutamate <=> Ammonia. L-Glutamate + NADP+ + H2O <=> 2-Oxoglutarate + Ammonia + NADPH + H+ (R00248, EC 1.4.1.13). Catalysed by glutamate synthase (NADPH) large chain: gltA (BAXH7_01572); glutamate synthase (NADPH) small chain: gltD (BAXH7_01573).
  L-Glutamine => L-Glutamate. 2 L-Glutamate + NADP+ <=> L-Glutamine + 2-Oxoglutarate + NADPH + H+ (R00114, EC 1.4.1.13). Catalysed by glutamate synthase (NADPH) large chain: gltA; glutamate synthase (NADPH) small chain: gltD.
  CO2 => HCO3-. HCO3- + H+ <=> CO2 + H2O (R10092, EC 4.2.1.1). Catalysed by carbonic anhydrase: ytiB (BAXH7_03081), yvdA (BAXH7_03595); carbonic anhydrase: ytoA (BAXH7_03064).
  2-Nitropropane => Nitrite. Ethylnitronate + Oxygen + Reduced FMN <=> Acetaldehyde + Nitrite + FMN + H2O (R00025, EC 1.13.12.16). Catalysed by nitronate monooxygenase: yrpB (BAXH7_03173).

Other genes on the map:
  narK (BAXH7_03868): nitrite extrusion permease [K02575]

Compounds on the reference map, across all species:
Oxygen; CO2; Ammonia; L-Glutamate; Formate; L-Glutamine; Nitrite; Carbamoyl phosphate; Hydroxylamine; Nitrate; HCO3-; Formamide; Nitric oxide; Nitrogen; Nitrile; Nitrous oxide; Cyanate; Carbamate; Hydrazine; Nitroalkane

Related pathways:
  Arginine biosynthesis; Alanine, aspartate and glutamate metabolism; Cyanoamino acid metabolism; Glyoxylate and dicarboxylate metabolism; Methane metabolism; Other carbon fixation pathways
